glycolipid desaturation

Organism: Brassica rapa ssp. Pekinensis
Source: ChinesecabbageCyc enzyme list, placed on PMN pathways by enzyme name (computationally predicted pathway/genome database)

Identifier: PWY-782
Synonyms: fatty acid desaturation; polyunsaturated glycolipid biosynthesis
Pathway class: Glycolipid Biosynthesis
Linked pathways: 1-18:2-2-18:2-monogalactosyldiacylglycerol -> galactolipid biosynthesis I; 1-16:0-2-18:2-digalactosyldiacylglycerol -> galactolipid biosynthesis I; 1-18:1-2-16:0-digalactosyldiacylglycerol -> galactolipid biosynthesis I; 1-18:2-2-18:2-digalactosyldiacylglycerol -> galactolipid biosynthesis I; 1-18:1-2-16:0-monogalactosyldiacylglycerol -> galactolipid biosynthesis I
Evidence in the reference record: computational

Summary (from the reference record of this pathway):
Fatty acids constitute a major component of plant membranes in the form of glycerolipids, mainly phosphoglycerolipids and glycosylglycerolipids. The majority of them have C16 or C18 carbon chains and are attached to the sn-1 and sn-2 positions of the glycerol backbone. In Arabidopsis, the major fatty acids are C16:0, C16:1, C16:2, C16:3, C18:1, C18:2, and C18:3. Unsaturated fatty acids are significant to membrane functions such as photosynthesis and cold tolerance. C16:3 and C18:3 together make up more than 90% of the fatty acid content of monogalactosyldiacylglycerol (MGDG), a major glycosylglycerolipid of leaf chloroplast membranes. C18:1 is desaturated from C18:0 in the form of stearoyl-ACP (oleate biosynthesis I (plants)) and is subsequently incorporated into glycerolipids. The rest of the unsaturated fatty acids, C16:1, C16:2, C16:3, C18:2 and C18:3, on the other hand, are desaturated from C16:0 or C18:1 after C16:0 and C18:1 are incorporated into glycerolipids. These latter desaturation processes are catalyzed by membrane-bound fatty acid desaturases, and occur in chloroplasts and ER. Fatty acid desaturation is best studied in Arabidopsis using desaturase mutants. The depicted glycosylglyceride desaturation pathway illustrates the biosynthesis of 18:3-16:3-MGDG and 18:3-18:3-DGDG, the two most abundant glycosylglycerolipid found in chloroplast membranes. It is noteworthy that desaturation occurs on both sn-1 and sn-2 acyl chains, and that the order of the desaturation steps on one chain versus the other is not known. Here, all the possible steps are presented.

Steps:
1. 1-18:1-2-16:0-monogalactosyldiacylglycerol + dioxygen + 2 reduced ferredoxin [iron-sulfur] cluster + 2 H+ => 1-18:2-2-16:0-monogalactosyldiacylglycerol + 2 H2O + 2 oxidized ferredoxin [iron-sulfur] cluster (EC 1.14.19.23; RXN-8294)
   no enzyme is linked to this step in the database
2. 1-18:2-2-16:0-monogalactosyldiacylglycerol + dioxygen + 2 reduced ferredoxin [iron-sulfur] cluster + 2 H+ => 1-18:3-2-16:0-monogalactosyldiacylglycerol + 2 H2O + 2 oxidized ferredoxin [iron-sulfur] cluster (EC 1.14.19.35; RXN-8295)
   no enzyme is linked to this step in the database
3. 1-18:3-2-16:0-monogalactosyldiacylglycerol + dioxygen + 2 reduced ferredoxin [iron-sulfur] cluster + 2 H+ => 1-18:3-2-16:1-monogalactosyldiacylglycerol + 2 H2O + 2 oxidized ferredoxin [iron-sulfur] cluster (EC 1.14.19.42; RXN-8307)
   enzyme: 1-18:3-2-16:0-monogalactosyldiacylglycerol desaturase, encoded by BRAA09G017100.3.5C, BRAA03G037660.3.5C, BRAA03G037670.3.5C, BRAA03G037680.3.5C, BRAA03G037690.3.5C, BRAA05G032180.3.5C, BRAA05G032210.3.5C, BRAA05G032240.3.5C
4. 1-18:2-2-16:0-monogalactosyldiacylglycerol + dioxygen + 2 reduced ferredoxin [iron-sulfur] cluster + 2 H+ => 1-18:2-2-16:1-monogalactosyldiacylglycerol + 2 H2O + 2 oxidized ferredoxin [iron-sulfur] cluster (EC 1.14.19.42; RXN-8304)
   enzyme: 1-18:2-2-16:0-monogalactosyldiacylglycerol desaturase, encoded by BRAA03G016610.3.5C, BRAA09G017100.3.5C, BRAA03G037660.3.5C, BRAA03G037670.3.5C, BRAA03G037680.3.5C, BRAA03G037690.3.5C, BRAA04G023930.3.5C, BRAA05G013470.3.5C, BRAA09G065880.3.5C, BRAA09G065890.3.5C, BRAA09G065900.3.5C, BRAA05G032180.3.5C, BRAA05G032210.3.5C, BRAA05G032240.3.5C, BRAA10G004650.3.5C, BRAA10G004660.3.5C, BRAA10G005000.3.5C, BRAA10G005040.3.5C, BRAA08G034550.3.5C, BRAA08G034560.3.5C, BRAA08G034670.3.5C
   follows step 1
5. 1-18:1-2-16:0-monogalactosyldiacylglycerol + dioxygen + 2 reduced ferredoxin [iron-sulfur] cluster + 2 H+ => 1-18:1-2-16:1-monogalactosyldiacylglycerol + 2 H2O + 2 oxidized ferredoxin [iron-sulfur] cluster (EC 1.14.19.42; RXN-1728)
   enzyme: 1-18:1-2-16:0-monogalactosyldiacylglycerol desaturase, encoded by BRAA03G016610.3.5C, BRAA09G017100.3.5C, BRAA03G037660.3.5C, BRAA03G037670.3.5C, BRAA03G037680.3.5C, BRAA03G037690.3.5C, BRAA09G040820.3.5C, BRAA04G023930.3.5C, BRAA05G013470.3.5C, BRAA09G065880.3.5C, BRAA09G065890.3.5C, BRAA09G065900.3.5C, BRAA05G032180.3.5C, BRAA05G032210.3.5C, BRAA05G032240.3.5C, BRAA10G004650.3.5C, BRAA10G004660.3.5C, BRAA10G005000.3.5C, BRAA10G005040.3.5C, BRAA08G034550.3.5C, BRAA08G034560.3.5C, BRAA08G034670.3.5C
6. 1-18:1-2-16:1-monogalactosyldiacylglycerol + dioxygen + 2 reduced ferredoxin [iron-sulfur] cluster + 2 H+ => 1-18:2-2-16:1-monogalactosyldiacylglycerol + 2 H2O + 2 oxidized ferredoxin [iron-sulfur] cluster (EC 1.14.19.23; RXN-8296)
   enzyme: 1-18:1-2-16:1-monogalactosyldiacylglyceroldesaturase, encoded by BRAA09G040820.3.5C
7. 1-18:2-2-16:1-monogalactosyldiacylglycerol + dioxygen + 2 reduced ferredoxin [iron-sulfur] cluster + 2 H+ => 1-18:3-2-16:1-monogalactosyldiacylglycerol + 2 H2O + 2 oxidized ferredoxin [iron-sulfur] cluster (EC 1.14.19.35; RXN-8297)
   enzyme: 1-18:2-2-16:1-monogalactosyldiacylglycerol desaturase, encoded by BRAA09G040820.3.5C
   follows step 4
8. 1-18:3-2-16:1-monogalactosyldiacylglycerol + dioxygen + 2 reduced ferredoxin [iron-sulfur] cluster + 2 H+ => 1-18:3-2-16:2-monogalactosyldiacylglycerol + 2 H2O + 2 oxidized ferredoxin [iron-sulfur] cluster (EC 1.14.19.23; RXN-8308)
   enzyme: 1-18:3-2-16:1-monogalactosyldiacylglycerol desaturase, encoded by BRAA09G040820.3.5C
   follows step 3
9. 1-18:1-2-16:1-monogalactosyldiacylglycerol + dioxygen + 2 reduced ferredoxin [iron-sulfur] cluster + 2 H+ => 1-18:1-2-16:2-monogalactosyldiacylglycerol + 2 H2O + 2 oxidized ferredoxin [iron-sulfur] cluster (EC 1.14.19.23; RXN-8302)
   enzyme: 1-18:1-2-16:2-monogalactosyldiacylglycerol synthase, encoded by BRAA09G040820.3.5C
   follows step 5
10. 1-18:1-2-16:2-monogalactosyldiacylglycerol + dioxygen + 2 reduced ferredoxin [iron-sulfur] cluster + 2 H+ => 1-18:2-2-16:2-monogalactosyldiacylglycerol + 2 H2O + 2 oxidized ferredoxin [iron-sulfur] cluster (EC 1.14.19.23; RXN-8298)
   enzyme: 1-18:1-2-16:2-monogalactosyldiacylglycerol desaturase, encoded by BRAA09G040820.3.5C
11. 1-18:2-2-16:2-monogalactosyldiacylglycerol + dioxygen + 2 reduced ferredoxin [iron-sulfur] cluster + 2 H+ => 1-18:3-2-16:2-monogalactosyldiacylglycerol + 2 H2O + 2 oxidized ferredoxin [iron-sulfur] cluster (EC 1.14.19.35; RXN-8299)
   no enzyme is linked to this step in the database
12. 1-18:3-2-16:2-monogalactosyldiacylglycerol + dioxygen + 2 reduced ferredoxin [iron-sulfur] cluster + 2 H+ => 1-18:3-2-16:3-monogalactosyldiacylglycerol + 2 H2O + 2 oxidized ferredoxin [iron-sulfur] cluster (EC 1.14.19.35; RXN-8309)
   no enzyme is linked to this step in the database
   follows step 8
13. 1-18:1-2-16:2-monogalactosyldiacylglycerol + dioxygen + 2 reduced ferredoxin [iron-sulfur] cluster + 2 H+ => 1-18:1-2-16:3-monogalactosyldiacylglycerol + 2 H2O + 2 oxidized ferredoxin [iron-sulfur] cluster (EC 1.14.19.35; RXN-8303)
   enzyme: 1-18:1-2-16:2-monogalactosyldiacylglycerol desaturase, encoded by BRAA09G040820.3.5C
   follows step 9
14. 1-18:1-2-16:3-monogalactosyldiacylglycerol + dioxygen + 2 reduced ferredoxin [iron-sulfur] cluster + 2 H+ => 1-18:2-2-16:3-monogalactosyldiacylglycerol + 2 H2O + 2 oxidized ferredoxin [iron-sulfur] cluster (EC 1.14.19.23; RXN-8300)
   enzyme: 1-18:1-2-16:3-monogalactosyldiacylglycerol desaturase, encoded by BRAA09G040820.3.5C
15. 1-18:2-2-16:1-monogalactosyldiacylglycerol + dioxygen + 2 reduced ferredoxin [iron-sulfur] cluster + 2 H+ => 1-18:2-2-16:2-monogalactosyldiacylglycerol + 2 H2O + 2 oxidized ferredoxin [iron-sulfur] cluster (EC 1.14.19.23; RXN-8305)
   enzyme: 1-18:2-2-16:1-monogalactosyldiacylglycerol desaturase, encoded by BRAA09G040820.3.5C
   follows step 4
16. 1-18:2-2-16:2-monogalactosyldiacylglycerol + dioxygen + 2 reduced ferredoxin [iron-sulfur] cluster + 2 H+ => 1-18:2-2-16:3-monogalactosyldiacylglycerol + 2 H2O + 2 oxidized ferredoxin [iron-sulfur] cluster (EC 1.14.19.35; RXN-8306)
   no enzyme is linked to this step in the database
   follows step 10
17. 1-18:2-2-16:3-monogalactosyldiacylglycerol + dioxygen + 2 reduced ferredoxin [iron-sulfur] cluster + 2 H+ => 1-18:3-2-16:3-monogalactosyldiacylglycerol + 2 H2O + 2 oxidized ferredoxin [iron-sulfur] cluster (EC 1.14.19.35; RXN-8301)
   no enzyme is linked to this step in the database
   follows step 14
18. 1-18:2-2-18:2-monogalactosyldiacylglycerol + dioxygen + 2 reduced ferredoxin [iron-sulfur] cluster + 2 H+ => 1-18:3-2-18:2-monogalactosyldiacylglycerol + 2 H2O + 2 oxidized ferredoxin [iron-sulfur] cluster (EC 1.14.19.35; RXN-8366)
   no enzyme is linked to this step in the database
19. 1-18:3-2-18:2-monogalactosyldiacylglycerol + dioxygen + 2 reduced ferredoxin [iron-sulfur] cluster + 2 H+ => 1-18:3-2-18:3-monogalactosyldiacylglycerol + 2 H2O + 2 oxidized ferredoxin [iron-sulfur] cluster (EC 1.14.99.35; RXN-8369)
   no enzyme is linked to this step in the database
20. 1-18:2-2-18:2-monogalactosyldiacylglycerol + dioxygen + 2 reduced ferredoxin [iron-sulfur] cluster + 2 H+ => 1-18:2-2-18:3-monogalactosyldiacylglycerol + 2 H2O + 2 oxidized ferredoxin [iron-sulfur] cluster (EC 1.14.19.35; RXN-8367)
   no enzyme is linked to this step in the database
21. 1-18:2-2-18:3-monogalactosyldiacylglycerol + dioxygen + 2 reduced ferredoxin [iron-sulfur] cluster + 2 H+ => 1-18:3-2-18:3-monogalactosyldiacylglycerol + 2 H2O + 2 oxidized ferredoxin [iron-sulfur] cluster (EC 1.14.19.35; RXN-8368)
   no enzyme is linked to this step in the database
22. 1-18:1-2-16:0-digalactosyldiacylglycerol + dioxygen + 2 reduced ferredoxin [iron-sulfur] cluster + 2 H+ => 1-18:2-2-16:0-digalactosyldiacylglycerol + 2 H2O + 2 oxidized ferredoxin [iron-sulfur] cluster (EC 1.14.19.23; RXN-8363)
   enzyme: 1-18:1-2-16:0-digalactosyldiacylglycerol desaturase, encoded by BRAA09G040820.3.5C
23. 1-18:2-2-16:0-digalactosyldiacylglycerol + dioxygen + a reduced two electron carrier => 1-18:3-2-16:0-digalactosyldiacylglycerol + 2 H2O + an oxidized electron carrier (EC 1.14.19.35; RXN-8364)
   no enzyme is linked to this step in the database
24. 1-18:2-2-18:2-digalactosyldiacylglycerol + dioxygen + 2 reduced ferredoxin [iron-sulfur] cluster + 2 H+ => 1-18:2-2-18:3-digalactosyldiacylglycerol + 2 H2O + 2 oxidized ferredoxin [iron-sulfur] cluster (EC 1.14.19.35; RXN-8313)
   no enzyme is linked to this step in the database
25. 1-18:2-2-18:3-digalactosyldiacylglycerol + dioxygen + 2 reduced ferredoxin [iron-sulfur] cluster + 2 H+ => 1-18:3-2-18:3-digalactosyldiacylglycerol + 2 H2O + 2 oxidized ferredoxin [iron-sulfur] cluster (EC 1.14.19.35; RXN-8314)
   no enzyme is linked to this step in the database
26. 1-18:2-2-18:2-digalactosyldiacylglycerol + dioxygen + 2 reduced ferredoxin [iron-sulfur] cluster + 2 H+ => 1-18:3-2-18:2-digalactosyldiacylglycerol + 2 H2O + 2 oxidized ferredoxin [iron-sulfur] cluster (EC 1.14.19.35; RXN-8310)
   no enzyme is linked to this step in the database
27. 1-18:3-2-18:2-digalactosyldiacylglycerol + dioxygen + 2 reduced ferredoxin [iron-sulfur] cluster + 2 H+ => 1-18:3-2-18:3-digalactosyldiacylglycerol + 2 H2O + 2 oxidized ferredoxin [iron-sulfur] cluster (EC 1.14.19.35; RXN-8311)
   no enzyme is linked to this step in the database
28. 1-16:0-2-18:2-digalactosyldiacylglycerol + dioxygen + 2 reduced ferredoxin [iron-sulfur] cluster + 2 H+ => 1-16:0-2-18:3-digalactosyldiacylglycerol + 2 H2O + 2 oxidized ferredoxin [iron-sulfur] cluster (EC 1.14.19.35; RXN-8365)
   no enzyme is linked to this step in the database

Genes (22): BRAA09G017100.3.5C, BRAA03G037660.3.5C, BRAA03G037670.3.5C, BRAA03G037680.3.5C, BRAA03G037690.3.5C, BRAA05G032180.3.5C, BRAA05G032210.3.5C, BRAA05G032240.3.5C, BRAA03G016610.3.5C, BRAA04G023930.3.5C, BRAA05G013470.3.5C, BRAA09G065880.3.5C, BRAA09G065890.3.5C, BRAA09G065900.3.5C, BRAA10G004650.3.5C, BRAA10G004660.3.5C, BRAA10G005000.3.5C, BRAA10G005040.3.5C, BRAA08G034550.3.5C, BRAA08G034560.3.5C, BRAA08G034670.3.5C, BRAA09G040820.3.5C
